Organism: Solanum lycopersicum
Source: MapMan bin assignment (PLAZA 5.0)

Genes assigned to this bin (2):
- LOC101248684 (uncharacterized LOC101248684)
- LOC101260937 (methionine--tRNA ligase, chloroplastic/mitochondrial)

MapMan bin: Protein biosynthesis > aminoacyl-tRNA synthetase activities > methionine-tRNA ligase
Identifier: 17.2.14
Parent bin: Protein biosynthesis > aminoacyl-tRNA synthetase activities
